Pathway: Dorso-ventral axis formation - Acipenser ruthenus (sterlet)
KEGG pathway arut04320
Organism: Acipenser ruthenus (sterlet) (Eukaryotes > Animals > Fishes > other Actinopterygii)
The steps and any description are KEGG's general ones. This genome's genes are matched to them by orthology.
Class: Organismal Systems > Development and regeneration

## Interactions and regulation (reference wiring, genes placed by orthology)
* Key: -> activation, -| inhibition, => induced expression, =| repressed expression, --- binding, -+- dissociation, ..> indirect effect, -/- lost interaction, ... state change.
* egfra -> 117422907 [GRB2]/117424057 [GRB2]
* 117402902 [SOS] group (117402902 [SOS], 117410672 [SOS], 117421958 [SOS], 117973927 [SOS]) --- 117422907 [GRB2]/117424057 [GRB2]
* 117407743 [KRAS] group (117407743 [KRAS], 117415640 [KRAS], 117419957 [KRAS], 117962512 [KRAS]) --- 117422907 [GRB2]/117424057 [GRB2]
* 117407743 [KRAS] group -> 117415020 [BRAF]/117419793 [BRAF]
* 117415020 [BRAF]/117419793 [BRAF] phosphorylates 117428255 [MAP2K1]/117964269 [MAP2K1]
* 117428255 [MAP2K1]/117964269 [MAP2K1] phosphorylates 117398123 [ERK]/117426782 [ERK]/117973328 [ERK]
* 117398123 [ERK]/117426782 [ERK]/117973328 [ERK] -| 117428202 [ETV6_7]/117962417 [ETV6_7]

## Genes
* 117397939: piwi-like protein 2 [K02156]
* 117426896: piwi-like protein 1 [K02156]
* 117428443: piwi-like protein 1 [K02156]
* 117968944: piwi-like protein 2 [K02156]
* 117403197: formin 2 [K02184]
* fmn2b (117410712): formin 2 [K02184]
* 117422323: Notch 1 [K02599]
* notch1b (117973942): Notch 1 [K02599]
* 117409318: cytoplasmic polyadenylation element-binding protein 2-like isoform X1 [K02602]
* 117413230: cytoplasmic polyadenylation element-binding protein 4-like isoform X1 [K02602]
* 117415813: cytoplasmic polyadenylation element-binding protein 3-like isoform X1 [K02602]
* 117418253: cytoplasmic polyadenylation element-binding protein 3-like isoform X4 [K02602]
* 117421338: cytoplasmic polyadenylation element-binding protein 2-like isoform X1 [K02602]
* 117427681: cytoplasmic polyadenylation element-binding protein 1-like isoform X1 [K02602]
* 117429053: cytoplasmic polyadenylation element-binding protein 1-like isoform X1 [K02602]
* 117431450: cytoplasmic polyadenylation element-binding protein 4-like isoform X1 [K02602]
* 117402902: son of sevenless homolog 1 isoform X1 [K03099]
* 117410672: son of sevenless homolog 1-like [K03099]
* 117421958: son of sevenless homolog 2-like [K03099]
* 117973927: son of sevenless homolog 2-like [K03099]
* 117428202: transcription factor ETV7 isoform X1 [K03211]
* 117962417: transcription factor ETV7-like [K03211]
* egfra (117400452): epidermal growth factor receptor isoform X1 [K04361; EC 2.7.10.1]
* 117422907: growth factor receptor-bound protein 2-like isoform X1 [K04364]
* 117424057: growth factor receptor-bound protein 2 isoform X1 [K04364]
* 117415020: serine/threonine-protein kinase B-raf-like isoform X1 [K04365; EC 2.7.11.1]
* 117419793: serine/threonine-protein kinase B-raf-like isoform X1 [K04365; EC 2.7.11.1]
* 117428255: dual specificity mitogen-activated protein kinase kinase 1 [K04368; EC 2.7.12.2]
* 117964269: dual specificity mitogen-activated protein kinase kinase 1 [K04368; EC 2.7.12.2]
* 117398123: mitogen-activated protein kinase 3 isoform X1 [K04371; EC 2.7.11.24]
* 117426782: mitogen-activated protein kinase 1 [K04371; EC 2.7.11.24]
* 117973328: mitogen-activated protein kinase 1 [K04371; EC 2.7.11.24]
* 117407743: GTPase HRas-like [K07827]
* 117415640: GTPase KRas isoform X1 [K07827]
* 117419957: GTPase KRas isoform X1 [K07827]
* 117962512: GTPase HRas-like [K07827]
* 117403728: LOW QUALITY PROTEIN: neurogenic locus notch homolog protein 2 [K20994]
* 117973198: neurogenic locus notch homolog protein 2-like [K20994]
